# RNA processing > organelle machinery > pre-mRNA splicing

Organism: Olea europaea
Source: MapMan bin assignment (PLAZA 5.0)

RNA processing > organelle machinery > pre-mRNA splicing > plastidial RNA splicing (23):
Oeu024317.2, Oeu008690.3, Oeu050381.1, Oeu047337.2, Oeu012210.1, Oeu020282.1, Oeu042579.1, Oeu006016.1, Oeu011819.1, Oeu013082.3, Oeu006015.1, Oeu044532.1, Oeu028822.1, Oeu057674.1, Oeu013280.1, Oeu053754.1, Oeu001659.1, Oeu034760.1, Oeu002607.1, Oeu001660.1, Oeu025972.1, Oeu061914.1, Oeu042580.1

RNA processing > organelle machinery > pre-mRNA splicing > mitochondrial RNA splicing (19):
- Oeu022178.1
- Oeu005535.1
- Oeu034153.1
- Oeu037405.1
- Oeu035561.1
- Oeu052840.1
- Oeu000571.1
- Oeu032258.1
- Oeu056844.1
- Oeu033913.1
- Oeu027258.2
- Oeu025379.3
- Oeu022919.1
- Oeu036064.1
- Oeu046013.1
- Oeu056846.1
- Oeu052869.2
- Oeu008197.1
- Oeu037876.2

Identifier: 16.11.4
Parent bin: RNA processing > organelle machinery
Child terms with annotated genes: RNA processing > organelle machinery > pre-mRNA splicing > plastidial RNA splicing (23); RNA processing > organelle machinery > pre-mRNA splicing > mitochondrial RNA splicing (19)
